NAD(+) biosynthesis in Amycolatopsis vastitatis

Class: Cofactor biosynthesis. Proteins placed by automatic annotation (unreviewed entries).

Sub-pathway: iminoaspartate from L-aspartate (oxidase route)
Step 1 of 1: L-aspartate oxidase (EC 1.4.3.16). Genes: CF165_42790 (A0A229SNW4)
  L-aspartate + O2 = iminosuccinate + H2O2 [RHEA:25876]

Sub-pathway: nicotinate D-ribonucleotide from nicotinate
Step 1 of 1: nicotinate phosphoribosyltransferase (EC 6.3.4.21). Genes: CF165_15260 (A0A229T970)
  5-phospho-alpha-D-ribose 1-diphosphate + nicotinate + ATP + H2O = nicotinate beta-D-ribonucleotide + ADP + phosphate + diphosphate [RHEA:36163]

Sub-pathway: quinolinate from L-kynurenine
Step 2 of 3: kynureninase (EC 3.7.1.3). Genes: CF165_11205 (A0A229TCI6)
  L-kynurenine + H2O = anthranilate + L-alanine + H(+) [RHEA:16813]
  3-hydroxy-L-kynurenine + H2O = 3-hydroxyanthranilate + L-alanine + H(+) [RHEA:25143]

Sub-pathway: quinolinate from iminoaspartate
Step 1 of 1: quinolinate synthase (EC 2.5.1.72). Genes: nadA (CF165_42795, A0A229SNC4)
  iminosuccinate + dihydroxyacetone phosphate = quinolinate + phosphate + 2 H2O + H(+) [RHEA:25888]

Sub-pathway: nicotinate D-ribonucleotide from quinolinate
Step 1 of 1: nicotinate-nucleotide diphosphorylase (carboxylating) (EC 2.4.2.19). Genes: CF165_42785 (A0A229SNC8)
  nicotinate beta-D-ribonucleotide + CO2 + diphosphate = quinolinate + 5-phospho-alpha-D-ribose 1-diphosphate + 2 H(+) [RHEA:12733]

Sub-pathway: deamido-NAD(+) from nicotinate D-ribonucleotide
Step 1 of 1: nicotinate-nucleotide adenylyltransferase (EC 2.7.7.18). Genes: nadD (CF165_32020, A0A229SW67)
  nicotinate beta-D-ribonucleotide + ATP + H(+) = deamido-NAD(+) + diphosphate [RHEA:22860]

Sub-pathway: NAD(+) from deamido-NAD(+) (L-Gln route)
Step 1 of 1: NAD(+) synthase (glutamine-hydrolyzing) (EC 6.3.5.1). Genes: nadE (CF165_48550, A0A229SKM4)
  deamido-NAD(+) + L-glutamine + ATP + H2O = L-glutamate + AMP + diphosphate + NAD(+) + H(+) [RHEA:24384]
